Carbohydrate-active enzymes of one genome, by CAZy family (locus or protein name [GenBank protein]).
Glycoside Hydrolases (GH) in 4 proteins; GlycosylTransferases (GT) in 8 proteins; Carbohydrate Esterases (CE) in 1 proteins; Carbohydrate-Binding Modules (CBM) in 2 proteins

GH77 (1): CTB_0861 (MalQ) [CAX09640.1]
GH171 (1): CTB_6081 [CAX10169.1]
GT5 (1): CTB_8041 (GlgA) [CAX10365.1]
GT19 (1): CTB_4101 (LpxB) [CAX09971.1]
GT28 (1): CTB_7661 (MurG) [CAX10327.1]
GT30 (1): CTB_2021 (GseA) [CAX09763.1]
GT35 (1): CTB_2431 (GlgP) [CAX09804.1]
GT44 (1): CTB_1613 (fragment) [CAX09717.1]
GT119 (2): CTB_7651 (FtsW) [CAX10326.1]; CTB_7311 [CAX10292.1]
CE11 (1): CTB_5361 (LpxC) [CAX10097.1]
CBM48+GH13 (2): CTB_8771 (GlgB) [CAX10437.1]; CTB_0421 [CAX09595.1]

Together, these records describe Chlamydia trachomatis B/TZ1A828/OT.